Organism: Candidatus Hakubella thermalkaliphila. Proteins placed by automatic annotation (unreviewed entries).

Sub-pathway: L-histidine from 5-phospho-alpha-D-ribose 1-diphosphate
Step 1 of 9: ATP phosphoribosyltransferase (EC 2.4.2.17). Genes: hisG (HKBW3S34_00854, A0A6V8PE72)
  1-(5-phospho-beta-D-ribosyl)-ATP + diphosphate = 5-phospho-alpha-D-ribose 1-diphosphate + ATP [RHEA:18473]
Step 3 of 9: phosphoribosyl-AMP cyclohydrolase (EC 3.5.4.19); phosphoribosyl-ATP diphosphatase (EC 3.6.1.31). Genes: hisI (HKBW3S34_00861, A0A6V8PWJ6)
  1-(5-phospho-beta-D-ribosyl)-5'-AMP + H2O = 1-(5-phospho-beta-D-ribosyl)-5-[(5-phospho-beta-D-ribosylamino)methylideneamino]imidazole-4-carboxamide [RHEA:20049]
  1-(5-phospho-beta-D-ribosyl)-ATP + H2O = 1-(5-phospho-beta-D-ribosyl)-5'-AMP + diphosphate + H(+) [RHEA:22828]
Step 4 of 9: 1-(5-phosphoribosyl)-5-[(5-phosphoribosylamino)methylideneamino]imidazole-4-carboxamide isomerase (EC 5.3.1.16). Genes: hisA (HKBW3S34_00859, A0A6V8Q852)
  1-(5-phospho-beta-D-ribosyl)-5-[(5-phospho-beta-D-ribosylamino)methylideneamino]imidazole-4-carboxamide = 5-[(5-phospho-1-deoxy-D-ribulos-1-ylimino)methylamino]-1-(5-phospho-beta-D-ribosyl)imidazole-4-carboxamide [RHEA:15469]
Step 5 of 9: imidazole glycerol-phosphate synthase (EC 4.3.2.10). Genes: hisF (HKBW3S34_00860, A0A6V8PCZ7)
  5-[(5-phospho-1-deoxy-D-ribulos-1-ylimino)methylamino]-1-(5-phospho-beta-D-ribosyl)imidazole-4-carboxamide + L-glutamine = D-erythro-1-(imidazol-4-yl)glycerol 3-phosphate + 5-amino-1-(5-phospho-beta-D-ribosyl)imidazole-4-carboxamide + L-glutamate + H(+) [RHEA:24793]
Step 5 of 9: imidazole glycerol-phosphate synthase (EC 4.3.2.10); glutaminase (EC 3.5.1.2). Genes: hisH (HKBW3S34_00858, A0A6V8Q945)
  5-[(5-phospho-1-deoxy-D-ribulos-1-ylimino)methylamino]-1-(5-phospho-beta-D-ribosyl)imidazole-4-carboxamide + L-glutamine = D-erythro-1-(imidazol-4-yl)glycerol 3-phosphate + 5-amino-1-(5-phospho-beta-D-ribosyl)imidazole-4-carboxamide + L-glutamate + H(+) [RHEA:24793]
  L-glutamine + H2O = L-glutamate + NH4(+) [RHEA:15889]
Step 6 of 9: imidazoleglycerol-phosphate dehydratase (EC 4.2.1.19). Genes: hisB (HKBW3S34_00857, A0A6V8PCG5)
  D-erythro-1-(imidazol-4-yl)glycerol 3-phosphate = 3-(imidazol-4-yl)-2-oxopropyl phosphate + H2O [RHEA:11040]
Step 7 of 9: histidinol-phosphate transaminase (EC 2.6.1.9). Genes: hisC (HKBW3S34_00856, A0A6V8Q2B0)
  L-histidinol phosphate + 2-oxoglutarate = 3-(imidazol-4-yl)-2-oxopropyl phosphate + L-glutamate [RHEA:23744]
Step 9 of 9: histidinol dehydrogenase (EC 1.1.1.23). Genes: hisD (HKBW3S34_00855, A0A6V8PB72)
  L-histidinol + 2 NAD(+) + H2O = L-histidine + 2 NADH + 3 H(+) [RHEA:20641]

Not placed at a step:
Other members. Genes: hisZ (HKBW3S34_00853, A0A6V8NF90)

Pathway: L-histidine biosynthesis (amino-acid biosynthesis) in Candidatus Hakubella thermalkaliphila.
